Organism: Oryza sativa ssp. japonica
Source: MapMan bin assignment (PLAZA 5.0)

Phosphatidate phosphatase (4):
- LOC4339026 (phosphatidate phosphatase PAH1)
- LOC4350917 (probable GPI-anchored adhesin-like protein PGA55)
- Os05g0462400
- OsFbox029

Monogalactosyldiacylglycerol synthase (3):
- LOC4331045 (probable monogalactosyldiacylglycerol synthase 3, chloroplastic)
- LOC4345212 (probable monogalactosyldiacylglycerol synthase 2, chloroplastic)
- LOC4347099 (probable monogalactosyldiacylglycerol synthase 1, chloroplastic)

Digalactosyldiacylglycerol synthase (4):
- LOC4329584 (digalactosyldiacylglycerol synthase 1, chloroplastic)
- LOC4332054 (digalactosyldiacylglycerol synthase 2, chloroplastic)
- LOC4332372 (digalactosyldiacylglycerol synthase 2, chloroplastic)
- LOC4349835 (digalactosyldiacylglycerol synthase 1, chloroplastic)

Galactosyltransferase (1):
LOC4351127

Plastidial UDP-glucose pyrophosphorylase (1):
LOC4339063

UDP-sulfoquinovose synthase (1):
- LOC4338660 (UDP-sulfoquinovose synthase, chloroplastic)

UDP-sulfoquinovose:DAG sulfoquinovosyltransferase (3):
LOC4342163 LOC4332345 LOC4325452

MapMan bin: Lipid metabolism > galactolipid and sulfolipid biosynthesis
Identifier: 5.3
Parent bin: Lipid metabolism
Child terms with annotated genes: Lipid metabolism > galactolipid and sulfolipid biosynthesis > phosphatidate phosphatase (4); Lipid metabolism > galactolipid and sulfolipid biosynthesis > monogalactosyldiacylglycerol synthase (MGD) (3); Lipid metabolism > galactolipid and sulfolipid biosynthesis > digalactosyldiacylglycerol synthase (DGD) (4); Lipid metabolism > galactolipid and sulfolipid biosynthesis > galactolipid galactosyltransferase (SFR2) (1); Lipid metabolism > galactolipid and sulfolipid biosynthesis > plastidial UDP-glucose pyrophosphorylase (1); Lipid metabolism > galactolipid and sulfolipid biosynthesis > UDP-sulfoquinovose synthase (1); Lipid metabolism > galactolipid and sulfolipid biosynthesis > UDP-sulfoquinovose:DAG sulfoquinovosyltransferase (3)
